Organism: Nocardia fluminea. Proteins placed by automatic annotation (unreviewed entries).

Member: ribonucleoside-diphosphate reductase (EC 1.17.4.1). Genes: ATK86_4703 (A0A2N3VF71), ATK86_4715 (A0A2N3VF85)
  a 2'-deoxyribonucleoside 5'-diphosphate + [thioredoxin]-disulfide + H2O = a ribonucleoside 5'-diphosphate + [thioredoxin]-dithiol [RHEA:23252]

Pathway: DNA replication (genetic information processing) in Nocardia fluminea.
